# Salmonella infection - Chlorocebus sabaeus (green monkey)
KEGG pathway csab05132
Organism: Chlorocebus sabaeus (green monkey) (Eukaryotes > Animals > Mammals > Primates)
Derived from the reference map by orthology, which does not show that the pathway is active here.
Class: Human Diseases > Infectious disease: bacterial

Salmonella infection usually presents as a self-limiting gastroenteritis or the more severe typhoid fever and bacteremia. The common disease-causing Salmonella species in human is a single species, Salmonella enterica, which has numerous serovars. Following intestinal colonization Salmonella inject effector proteins into the host cells using a type III secretion system (T3SS), T3SS1. Then a small group of effector proteins induce rearrangement of the actin cytoskeleton resulting in membrane ruffles and rapid internalization of the bacteria.The T3SS2 is responsible for translocating effector proteins that direct Salmonella-containing vacuole (SCV) maturation. The majority of the bacteria are known to survive and replicate in SCV.

## Interactions and regulation (reference wiring, genes placed by orthology)
Key: -> activation, -| inhibition, => induced expression, =| repressed expression, --- binding, -+- dissociation, ..> indirect effect, -/- lost interaction, ... state change.
RAB5A/RAB5B/RAB5C --- PIK3C3
RAB7A/RAB7B --- RILP
RILP --- the complex of DYNC1H1 group (DYNC1H1, DYNC2H1, DYNC1I2, DYNC1I1, DYNC1LI2, DYNC1LI1, DYNC2LI1, DYNLL1, DYNLL2, DYNLRB2, DYNLRB1, DYNLT1, DYNLT3, 103227169 [DYNLL]) + DCTN1 group (DCTN1, DCTN2, DCTN3, DCTN4, DCTN5, DCTN6, ACTR1A, ACTR1B, ACTR10, 103237427 [DCTN4])
the complex of DYNC1H1 group + DCTN1 group --- the complex of TUBA3E group (TUBA3E, TUBA4A, TUBA8, TUBAL3, TUBA1B, TUBA1A, 103238262 [TUBA], 103247857 [TUBA]) + TUBB group (TUBB, TUBB2A, TUBB6, TUBB3, TUBB4A, TUBB4B, TUBB1, 103222280 [TUBB], 103233776 [TUBB], 103239540 [TUBB])
RAB7A/RAB7B --- FYCO1
FYCO1 --- KIF5C group (KIF5C, KIF5B, KIF5A, KLC4, KLC2, KLC3, 103229927 [KLC])
KIF5C group --- the complex of TUBA3E group + TUBB group
ARL8B/ARL8A --- PLEKHM2
PLEKHM2 -> KIF5C group
the complex of EXOC7 + EXOC2 + EXOC5 --- EXOC4
PLEKHM2 -| RAB9A/RAB9B
RAB9A/RAB9B -> M6PR (indirect effect)
RAB9A/RAB9B --- GCC2
GCC2 --- STX10
PFN1/PFN3/103221840 [PFN] -> ACTG1 group (ACTG1, ACTB, 103215020 [ACTB_G1], 103217237 [ACTB_G1], 103219323 [ACTB_G1], 103230823 [ACTB_G1], 103240948 [ACTB_G1]) (indirect effect)
FLNA -> ACTG1 group (indirect effect)
the complex of ANXA2 + S100A10 --- AHNAK2/AHNAK
AHNAK2/AHNAK --- ACTG1 group
RALA -> the complex of EXOC2 + EXOC4 + EXOC5
ARHGEF26 -> RHOG
RHOG -> ELMO1/ELMO2
CDC42 -> NOD1; PAK1/PAK3 (indirect effect)
PAK1/PAK3 -> MYO6; RAF1 (phosphorylation)
MYO6 -> PIK3CA group (PIK3CA, PIK3CD, PIK3CB, PIK3CG, PIK3C2G, PIK3C2B, PIK3C2A) (indirect effect)
PIK3CA group is linked to CYTH4 group (CYTH4, CYTH2, CYTH1, CYTH3) via Phosphatidylinositol-3,4,5-trisphosphate
PIK3CA group is linked to SNX18/SNX9/SNX33 via 1-Phosphatidyl-1D-myo-inositol 3,4-bisphosphate
SNX18/SNX9/SNX33 -> WASL; DNM2 (indirect effect)
CYTH4 group -> ARF6
ARF6 -> ARF1/ARL17A
ARF1/ARL17A -> the complex of WASF3 + ABI1 + BRK1 + NCKAP1/NCKAP1L + CYFIP2/CYFIP1
the complex of WASF3 + ABI1 + BRK1 + NCKAP1/NCKAP1L + CYFIP2/CYFIP1 -> ACTR2 group (ACTR2, ACTR3, ACTR3B, ARPC5, ARPC5L, ARPC4, ARPC3, ARPC1A, ARPC1B, ARPC2, 103218912 [ARPC3])
ACTR2 group -> ACTG1 group
RAF1 -> MAP2K1/MAP2K2 (phosphorylation)
MAP2K1/MAP2K2 -> MAPK1/MAPK3 (phosphorylation)
MAPK1/MAPK3 -> FOS/JUN
FOS/JUN => IL1B; IL6; CXCL8
NOD1 -> RIPK2
RIPK2 -> the complex of NFKB1 + RELA (indirect effect)
the complex of NFKB1 + RELA => IL1B; IL6; CXCL8
RHOA -> ROCK2
RHOA -> NOD1 (indirect effect)
ROCK2 -> FHOD1; MYL2 group (MYL2, MYL5, MYL7, MYL9, MYL10, MYL12B, MYL12A, MYL11) (phosphorylation)
RAC1 -> NOD1; PAK1/PAK3 (indirect effect)
RAC1 -> the complex of WASF3 + ABI1 + BRK1 + NCKAP1/NCKAP1L + CYFIP2/CYFIP1
HSP90AB1 group (HSP90AB1, HSP90AA1, HSP90B1, 103236665 [HSP90A]) -> RIPK2
CSE1L -> KPNA1/KPNA3/KPNA4
KPNA1/KPNA3/KPNA4 -> the complex of NFKB1 + RELA
PKN1 -| the complex of NFKB1 + RELA (indirect effect)
Lipopolysaccharide -> CD14
CD14 -> the complex of LY96 + TLR4
the complex of LY96 + TLR4 -> the complex of MYD88 + TIRAP
the complex of MYD88 + TIRAP -> IRAK1/IRAK4
IRAK1/IRAK4 -> TRAF6
TRAF6 -> the complex of MAP3K7 + TAB1/TAB2/TAB3
the complex of MAP3K7 + TAB1/TAB2/TAB3 -> the complex of IKBKB + CHUK + IKBKG; MAP2K3/MAP2K6; MAP2K4/MAP2K7 (phosphorylation)
the complex of IKBKB + CHUK + IKBKG -> NFKBIA; RPS3 (phosphorylation)
NFKBIA -+- the complex of NFKB1 + RELA
RPS3 -> the complex of NFKB1 + RELA
MAP2K4/MAP2K7 -> MAPK8/MAPK10/MAPK9 (phosphorylation)
MAPK8/MAPK10/MAPK9 -> FOS/JUN (phosphorylation)
MAP2K3/MAP2K6 -> MAPK1/MAPK3; MAPK13 group (MAPK13, MAPK14, MAPK11, MAPK12) (phosphorylation)
MAPK13 group -> FOS/JUN
the complex of TLR2 + TLR6 -> the complex of MYD88 + TIRAP
the complex of MYD88 + TIRAP -> IRAK1/IRAK4
the complex of SKP1 + FBXO22 -> NFKBIA (ubiquitination)
TLR5 -> MYD88
MYD88 -> IRAK1/IRAK4
103227720 [TLR9] -> MYD88
HRAS -> RAF1
CTNNB1 -> TCF7 group (TCF7, TCF7L1, TCF7L2, LEF1)
TCF7 group => MYC
TNFRSF1A -> the complex of TRADD + TRAF2 + RIPK1 + BIRC3/BIRC2
the complex of TRADD + TRAF2 + RIPK1 + BIRC3/BIRC2 -> the complex of MAP3K7 + TAB1/TAB2/TAB3; FADD
the complex of TRADD + TRAF2 + RIPK1 + BIRC3/BIRC2 -> RIPK3 (phosphorylation)
FADD -> CASP8
CASP8 -> CASP3; CASP7
RIPK3 -> MLKL (phosphorylation)
GAPDH -> the complex of TRADD + TRAF2 + RIPK1 + BIRC3/BIRC2
RHOB/RHOH -> AKT1/AKT3/AKT2 (indirect effect)
AKT1/AKT3/AKT2 -| CASP3 (indirect effect)
RRAS -> AKT1/AKT3/AKT2 (indirect effect)
TRAF6 -| BCL2 (indirect effect)
TRAF6 -> BAX/BAK1 (indirect effect)
BAX/BAK1 -> 103219556 [CYC] group (103219556 [CYC], 103224843 [CYC], 103225665 [CYC], 103228018 [CYC], 103239827 [CYC], 103240990 [CYC], 103244190 [CYC]) (indirect effect)
TNFSF10 -> TNFRSF10B/TNFRSF10A
TNFRSF10B/TNFRSF10A -> FADD
Lipopolysaccharide -> CASP4/103248366 [CASP5]
CASP4/103248366 [CASP5] -> GSDMD
NAIP -> NLRC4
NLRC4 -> the complex of PYCARD + CASP1/103248363 [CASP1]/103248933 [CASP1]
the complex of PYCARD + CASP1/103248363 [CASP1]/103248933 [CASP1] -> CASP1/103248363 [CASP1]/103248933 [CASP1] (indirect effect)
CASP1/103248363 [CASP1]/103248933 [CASP1] -> GSDMD; IL18; IL1B
AKT1/AKT3/AKT2 -| the complex of PYCARD + CASP1/103248363 [CASP1]/103248933 [CASP1] (indirect effect)
NLRP3 -> the complex of PYCARD + CASP1/103248363 [CASP1]/103248933 [CASP1]
RAC1 -> CASP1/103248363 [CASP1]/103248933 [CASP1] (indirect effect)
CASP1/103248363 [CASP1]/103248933 [CASP1] -> CASP1/103248363 [CASP1]/103248933 [CASP1] (indirect effect)

## Genes
KPNA3 (103214430): karyopherin subunit alpha 3 [K23583]
103215020: actin, cytoplasmic 2-like [K05692]
TNFRSF10B (103215469): TNF receptor superfamily member 10b [K04722]
TNFRSF10A (103215472): TNF receptor superfamily member 10a [K04722]
DCTN6 (103215570): dynactin subunit 6 [K10428]
IKBKB (103215686): inhibitor of nuclear factor kappa [K07209; EC 2.7.11.10]
MAPK8 (103215844): mitogen-activated protein kinase 8 [K04440; EC 2.7.11.24]
CHUK (103216382): conserved helix-loop-helix ubiquitous kinase [K04467; EC 2.7.11.10]
ACTR1A (103216438): ARP1 actin-related protein 1 homolog A, centractin alpha [K16575]
MYL9 (103216486): myosin light chain 9 [K12755]
CASP7 (103216537): caspase 7 [K04397; EC 3.4.22.60]
TCF7L2 (103216817): transcription factor 7 like 2 [K04491]
TUBA3E (103216844): tubulin alpha 3e [K07374]
ACTR3 (103216959): ARP3 actin related protein 3 homolog [K18584]
KIF5C (103217064): kinesin family member 5C [K10396; EC 5.6.1.3]
103217237: actin, cytoplasmic 2-like [K05692]
DYNC1I2 (103217307): dynein cytoplasmic 1 intermediate chain 2 [K10415]
NCKAP1 (103217468): NCK associated protein 1 [K05750]
CASP8 (103217637): caspase 8 [K04398; EC 3.4.22.61]
ARPC2 (103217860): actin related protein 2/3 complex subunit 2 [K05758]
TUBA4A (103217904): tubulin alpha 4a [K07374]
TNFRSF1A (103218446): TNF receptor superfamily member 1A [K03158]
GAPDH (103218453): glyceraldehyde-3-phosphate dehydrogenase [K00134; EC 1.2.1.12]
M6PR (103218540): mannose-6-phosphate receptor, cation dependent [K10089]
PIK3C2G (103218712): phosphatidylinositol-4-phosphate 3-kinase catalytic subunit type 2 gamma [K00923; EC 2.7.1.154]
103218912: actin-related protein 2/3 complex subunit 3 [K05756]
TLR4 (103218937): toll like receptor 4 [K10160]
TXN (103219027): thioredoxin [K03671]
DCTN3 (103219258): dynactin subunit 3 [K10425]
103219323: actin, cytoplasmic 1 [K05692]
103219556: cytochrome c-like [K08738]
TCF7L1 (103219950): transcription factor 7 like 1 [K04490]
DCTN1 (103220033): dynactin subunit 1 [K04648]
ACTR2 (103220149): ARP2 actin related protein 2 homolog [K17260]
DYNC2LI1 (103220383): dynein cytoplasmic 2 light intermediate chain 1 [K10417]
NLRC4 (103220528): NLR family CARD domain containing 4 [K12805]
RHOB (103220717): ras homolog family member B [K07856]
ROCK2 (103220805): Rho associated coiled-coil containing protein kinase 2 [K17388; EC 2.7.11.39]
MYD88 (103221064): myeloid differentiation primary response 88 [K04729]
PIK3CA (103221212): phosphatidylinositol-4,5-bisphosphate 3-kinase catalytic subunit alpha [K00922; EC 2.7.1.153]
103221232: thioredoxin [K03671]
TNFSF10 (103221246): tumor necrosis factor superfamily member 10 [K04721]
SNX18 (103221397): sorting nexin 18 [K17923]
HSP90AB1 (103221436): heat shock protein 90 alpha family class [K04079]
KLC4 (103221478): kinesin light chain 4 [K10407]
MAPK13 (103221595): mitogen-activated protein kinase 13 [K04441; EC 2.7.11.24]
MAPK14 (103221596): mitogen-activated protein kinase 14 [K04441; EC 2.7.11.24]
BAK1 (103221651): BCL2 antagonist/killer 1 [K14021]
TUBB (103221819): tubulin beta class I [K07375]
103221840: profilin-2-like [K05759]
TUBB2A (103222274): tubulin beta-2B chain-like [K07375]
103222280: tubulin beta-2B chain [K07375]
RIPK1 (103222283): receptor interacting serine/threonine kinase 1 [K02861; EC 2.7.11.1]
EXOC2 (103222314): exocyst complex component 2 [K17637]
PIK3C3 (103222505): phosphatidylinositol 3-kinase catalytic subunit type 3 [K00914; EC 2.7.1.137]
MYL12B (103222701): myosin light chain 12B [K12757]
MYL12A (103222703): myosin light chain 12A [K12757]
TUBB6 (103222808): tubulin beta 6 class V [K07375]
TUBA8 (103222884): tubulin alpha 8 [K07374]
MAPK1 (103222941): mitogen-activated protein kinase 1 [K04371; EC 2.7.11.24]
TXN2 (103223247): thioredoxin 2 [K03671]
CYTH4 (103223274): cytohesin 4 [K18441]
TAB1 (103223342): TGF-beta activated kinase 1 (MAP3K7) binding protein 1 [K04403]
MAPK11 (103223551): mitogen-activated protein kinase 11 [K04441; EC 2.7.11.24]
MAPK12 (103223553): mitogen-activated protein kinase 12 [K04441; EC 2.7.11.24]
S100A10 (103224015): S100 calcium binding protein A10 [K17274]
KLC2 (103224193): kinesin light chain 2 [K10407]
JUN (103224726): Jun proto-oncogene, AP-1 transcription factor subunit [K04448]
103224843: cytochrome c-like [K08738]
NAIP (103225132): NLR family apoptosis inhibitory protein [K12807]
CDC42 (103225423): cell division cycle 42 [K04393]
PLEKHM2 (103225546): pleckstrin homology and RUN domain containing M2 [K15348]
PIK3CD (103225637): phosphatidylinositol-4,5-bisphosphate 3-kinase catalytic subunit delta [K00922; EC 2.7.1.153]
103225665: cytochrome c-like [K08738]
MYL7 (103226143): myosin light chain 7 [K12754]
RALA (103226186): RAS like proto-oncogene [K07834]
VPS41 (103226195): VPS41, HOPS complex subunit [K20184]
ELMO1 (103226216): engulfment and cell motility 1 [K12366]
NOD1 (103226280): nucleotide binding oligomerization domain containing 1 [K08727]
IL6 (103226390): interleukin 6 [K05405]
DYNC1I1 (103226521): dynein cytoplasmic 1 intermediate chain 1 [K10415]
PIK3CG (103226710): phosphatidylinositol-4,5-bisphosphate 3-kinase catalytic subunit gamma [K21289; EC 2.7.1.153]
WASL (103226817): Wiskott-Aldrich syndrome like [K23612]
PODXL (103226913): podocalyxin like [K06817]
EXOC4 (103226921): exocyst complex component 4 [K06111]
103227169: dynein light chain 1, cytoplasmic [K10418]
ACTR3B (103227272): ARP3 actin related protein 3 homolog B [K18584]
RELA (103227364): RELA proto-oncogene, NF-kB subunit [K04735]
CTNNB1 (103227444): catenin beta 1 [K02105]
FYCO1 (103227528): FYVE and coiled-coil domain containing 1 [K21954]
RHOA (103227629): ras homolog family member [K04513]
103227720: toll-like receptor 9 [K10161]
ARL8B (103227948): ADP ribosylation factor like GTPase 8B [K07955]
ARPC4 (103227981): actin related protein 2/3 complex subunit 4 [K05755]
BRK1 (103227998): BRICK1, SCAR/WAVE actin nucleating complex subunit [K05752]
103228018: cytochrome c-like [K08738]
RAF1 (103228031): Raf-1 proto-oncogene, serine/threonine kinase [K04366; EC 2.7.11.1]
RAB7A (103228088): RAB7A, member RAS oncogene family [K07897; EC 3.6.5.2]
KPNA1 (103228184): karyopherin subunit alpha 1 [K23940]
RIPK3 (103228724): receptor interacting serine/threonine kinase 3 [K08847; EC 2.7.11.1]
NFKBIA (103228823): NFKB inhibitor alpha [K04734]
ARF6 (103228947): ADP ribosylation factor 6 [K07941]
EXOC5 (103229067): exocyst complex component 5 [K19984]
ACTR10 (103229088): actin-related protein 10 homolog [K16576]
RHOJ (103229147): ras homolog family member J [K07864]
FOS (103229352): Fos proto-oncogene, AP-1 transcription factor subunit [K04379]
DYNC1H1 (103229725): dynein cytoplasmic 1 heavy chain 1 [K10413]
HSP90AA1 (103229726): heat shock protein 90 alpha family class [K04079]
AKT1 (103229784): AKT serine/threonine kinase 1 [K04456; EC 2.7.11.1]
AHNAK2 (103229790): AHNAK nucleoprotein 2 [K23934]
DCTN5 (103229803): dynactin subunit 5 [K10427]
103229927: kinesin light chain 1 [K10407]
ARF1 (103229966): ADP ribosylation factor 1 [K07937]
ACBD3 (103229996): acyl-CoA binding domain containing 3 [K23935]
TLR5 (103230033): toll like receptor 5 [K10168]
RAB7B (103230208): RAB7B, member RAS oncogene family [K07898]
PIK3C2B (103230248): phosphatidylinositol-4-phosphate 3-kinase catalytic subunit type 2 beta [K00923; EC 2.7.1.154]
ARL8A (103230312): ADP ribosylation factor like GTPase 8A [K07955]
PTPRC (103230364): protein tyrosine phosphatase, receptor type C [K06478; EC 3.1.3.48]
ARPC5 (103230451): actin related protein 2/3 complex subunit 5 [K05754]
MAPK3 (103230532): mitogen-activated protein kinase 3 [K04371; EC 2.7.11.24]
103230823: actin-like [K05692]
AKT3 (103230869): AKT serine/threonine kinase 3 [K04456; EC 2.7.11.1]
MYL11 (103230879): myosin light chain, phosphorylatable, fast skeletal muscle [K12758]
NLRP3 (103230928): NLR family pyrin domain containing 3 [K12800]
PYCARD (103231357): apoptosis-associated speck-like protein containing a CARD [K12799]
RAB9A (103231620): RAB9A, member RAS oncogene family [K07899]
TAB3 (103231769): TGF-beta activated kinase 1/MAP3K7 binding protein 3 [K12793]
RAB9B (103232420): RAB9B, member RAS oncogene family [K07900]
PAK3 (103232488): p21 (RAC1) activated kinase 3 [K05733; EC 2.7.11.1]
IRAK1 (103232815): interleukin 1 receptor associated kinase 1 [K04730; EC 2.7.11.1]
FLNA (103232822): filamin [K04437]
IKBKG (103232832): inhibitor of nuclear factor kappa [K07210]
DYNC1LI2 (103233128): dynein cytoplasmic 1 light intermediate chain 2 [K10416]
MLKL (103233145): mixed lineage kinase domain like pseudokinase [K08849; EC 2.7.11.1]
FHOD1 (103233281): formin homology 2 domain containing 1 [K23938]
TRADD (103233291): TNFRSF1A associated via death domain [K03171]
DYNLRB2 (103233354): dynein light chain roadblock-type 2 [K10419]
TUBB3 (103233496): tubulin beta-3 chain [K07375]
MAP2K2 (103233717): mitogen-activated protein kinase kinase 2 [K04369; EC 2.7.12.2]
103233776: tubulin beta-4A chain-like [K07375]
TUBB4A (103233777): tubulin beta-4A chain [K07375]
MAP2K7 (103233823): mitogen-activated protein kinase kinase 7 [K04431; EC 2.7.12.2]
DNM2 (103233911): dynamin 2 [K23484; EC 3.6.5.5]
STX10 (103234014): syntaxin 10 [K23937]
PKN1 (103234039): protein kinase N1 [K06071; EC 2.7.11.13]
AKT2 (103234702): AKT serine/threonine kinase 2 [K04456; EC 2.7.11.1]
KLC3 (103234862): kinesin light chain 3 [K10407]
CYTH2 (103234977): cytohesin 2 [K18441]
BAX (103235004): BCL2 associated X, apoptosis regulator [K02159]
RRAS (103235048): related RAS viral (r-ras) oncogene homolog [K07829]
CXCL8 (103235786): C-X-C motif chemokine ligand 8 [K10030]
MAPK10 (103235918): mitogen-activated protein kinase 10 [K04440; EC 2.7.11.24]
NFKB1 (103236047): nuclear factor kappa [K02580]
LEF1 (103236088): lymphoid enhancer binding factor 1 [K04492]
TLR2 (103236415): toll-like receptor 2 [K10159]
CASP3 (103236614): caspase 3 [K02187; EC 3.4.22.56]
103236665: heat shock protein HSP 90-alpha-like [K04079]
LY96 (103236981): lymphocyte antigen 96 [K05400]
RIPK2 (103237096): receptor interacting serine/threonine kinase 2 [K08846; EC 2.7.11.1]
103237427: dynactin subunit 4-like [K10426]
MYC (103237430): v-myc avian myelocytomatosis viral oncogene homolog [K04377]
TRAF6 (103237554): TNF receptor associated factor 6 [K03175; EC 2.3.2.27]
GSDMD (103237567): gasdermin D [K20917]
TUBAL3 (103237818): tubulin alpha like 3 [K07374]
ABI1 (103238031): abl interactor 1 [K23649]
KIF5B (103238089): kinesin family member 5B [K10396; EC 5.6.1.3]
IRAK4 (103238180): interleukin 1 receptor associated kinase 4 [K04733; EC 2.7.11.1]
TUBA1B (103238260): tubulin alpha 1b [K07374]
TUBA1A (103238261): tubulin alpha 1a [K07374]
103238262: tubulin alpha-1C chain [K07374]
NCKAP1L (103238442): NCK associated protein 1 like [K05750]
RAB5B (103238494): RAB5B, member RAS oncogene family [K07888]
DCTN2 (103238574): dynactin subunit 2 [K10424]
HSP90B1 (103238976): heat shock protein 90 beta family member 1 [K09487]
MYL2 (103239122): myosin light chain 2 [K10351]
DYNLL1 (103239255): dynein light chain LC8-type 1 [K10418]
VPS33A (103239305): VPS33A, CORVET/HOPS core subunit [K20182]
KIF5A (103239501): kinesin family member 5A [K10396; EC 5.6.1.3]
ARPC3 (103239525): actin related protein 2/3 complex subunit 3 [K05756]
103239540: tubulin beta-8 chain [K07375]
TUBB4B (103239564): tubulin beta 4B class IVb [K07375]
TRAF2 (103239600): TNF receptor associated factor 2 [K03173; EC 2.3.2.27]
103239827: cytochrome c [K08738]
ARPC5L (103239883): actin related protein 2/3 complex subunit 5 like [K05754]
MYO6 (103239945): myosin VI [K10358]
MAP3K7 (103240115): mitogen-activated protein kinase kinase kinase 7 [K04427; EC 2.7.11.25]
TAB2 (103240159): TGF-beta activated kinase 1/MAP3K7 binding protein 2 [K04404]
SNX9 (103240792): sorting nexin 9 [K17923]
DYNLT1 (103240805): dynein light chain Tctex-type 1 [K10420]
103240948: actin, cytoplasmic 2-like [K05692]
103240990: cytochrome c-like [K08738]
ACTR1B (103241091): ARP1 actin-related protein 1 homolog B, centractin beta [K16575]
GCC2 (103241213): GRIP and coiled-coil domain containing 2 [K20282]
IL1B (103241278): interleukin 1 beta [K04519]
KPNA4 (103241393): karyopherin subunit alpha 4 [K23583]
ARHGEF26 (103241448): Rho guanine nucleotide exchange factor 26 [K13744]
PIK3CB (103241599): phosphatidylinositol-4,5-bisphosphate 3-kinase catalytic subunit beta [K00922; EC 2.7.1.153]
RAB5A (103241745): RAB5A, member RAS oncogene family [K07887]
AHNAK (103241939): AHNAK nucleoprotein [K23934]
DYNC1LI1 (103242059): dynein cytoplasmic 1 light intermediate chain 1 [K10416]
RILP (103242107): Rab interacting lysosomal protein [K13883]
PIK3C2A (103242212): phosphatidylinositol-4-phosphate 3-kinase catalytic subunit type 2 alpha [K00923; EC 2.7.1.154]
PFN1 (103242213): profilin 1 [K05759]
MAP2K4 (103242403): mitogen-activated protein kinase kinase 4 [K04430; EC 2.7.12.2]
MAP2K3 (103242535): mitogen-activated protein kinase kinase 3 [K04432; EC 2.7.12.2]
DYNLL2 (103242859): dynein light chain LC8-type 2 [K10418]
EXOC7 (103243012): exocyst complex component 7 [K07195]
MAP2K6 (103243132): mitogen-activated protein kinase kinase 6 [K04433; EC 2.7.12.2]
ARL17A (103243258): ADP ribosylation factor like GTPase 17A [K07937]
PLEKHM1 (103243285): pleckstrin homology and RUN domain containing M1 [K23282]
RAB5C (103243420): RAB5C, member RAS oncogene family [K07889]
TUBB1 (103243432): tubulin beta 1 class VI [K07375]
CYTH1 (103243663): cytohesin 1 [K18441]
ACTG1 (103243719): actin gamma 1 [K05692]
BCL2 (103244166): BCL2, apoptosis regulator [K02161]
103244190: cytochrome c-like [K08738]
TCF7 (103244543): transcription factor 7 (T-cell specific, HMG-box) [K02620]
SKP1 (103244544): S-phase kinase associated protein 1 [K03094]
CSE1L (103244616): chromosome segregation 1 like [K18423]
CD14 (103244663): CD14 molecule [K04391]
DCTN4 (103244802): dynactin subunit 4 [K10426]
CYFIP2 (103244865): cytoplasmic FMR1 interacting protein 2 [K05749]
ELMO2 (103244982): engulfment and cell motility 2 [K18985]
PFN3 (103245051): profilin 3 [K05759]
MAPK9 (103245120): mitogen-activated protein kinase 9 [K04440; EC 2.7.11.24]
FBXO22 (103245285): F-box protein 22 [K10302]
SNX33 (103245305): sorting nexin 33 [K17923]
MAP2K1 (103245451): mitogen-activated protein kinase kinase 1 [K04368; EC 2.7.12.2]
ANXA2 (103245532): annexin A2 [K17092]
FADD (103245758): Fas associated via death domain [K02373]
VPS18 (103245809): VPS18, CORVET/HOPS core subunit [K20181]
CYFIP1 (103245986): cytoplasmic FMR1 interacting protein 1 [K05749]
VPS39 (103246099): VPS39, HOPS complex subunit [K20183]
RHOH (103246189): ras homolog family member H [K07873]
TLR6 (103246211): toll like receptor 6 [K10169]
HRAS (103246363): HRas proto-oncogene, GTPase [K02833]
MYL5 (103246516): myosin light chain 5 [K12753]
MYL10 (103246683): myosin light chain 10 [K12756]
ARPC1A (103246791): actin-related protein 2/3 complex subunit 1A [K05757]
CYTH3 (103246809): cytohesin 3 [K18441]
RAC1 (103246815): ras-related C3 botulinum toxin substrate 1 (rho family, small GTP binding protein Rac1) [K04392]
ARPC1B (103246949): uncharacterized LOC103246949 [K05757]
ACTB (103246953): actin beta [K05692]
VPS16 (103247047): VPS16, CORVET/HOPS core subunit [K20180]
DYNLT3 (103247464): dynein light chain Tctex-type 3 [K10420]
103247857: tubulin alpha-3 chain [K07374]
RHOG (103247977): ras homolog family member G [K07863]
RPS3 (103248057): ribosomal protein S3 [K02985]
PAK1 (103248093): p21 (RAC1) activated kinase 1 [K04409; EC 2.7.11.1]
BIRC3 (103248332): baculoviral IAP repeat containing 3 [K16060]
BIRC2 (103248333): baculoviral IAP repeat containing 2 [K16060]
DYNC2H1 (103248352): dynein cytoplasmic 2 heavy chain 1 [K10414]
103248363: caspase-1-like [K01370; EC 3.4.22.36]
CASP1 (103248365): caspase 1 [K01370; EC 3.4.22.36]
103248366: caspase-5-like [K04395; EC 3.4.22.58]
CASP4 (103248367): caspase 4 [K04394; EC 3.4.22.57, 3.4.22.64]
IL18 (103248464): interleukin 18 [K05482]
VPS11 (103248617): VPS11, CORVET/HOPS core subunit [K20179]
DYNLRB1 (103248770): dynein light chain roadblock-type 1 [K10419]
TIRAP (103248791): TIR domain containing adaptor protein [K05403]
103248933: caspase-1-like [K01370; EC 3.4.22.36]
WASF3 (103249043): WAS protein family member 3 [K06083]

## Compounds on the reference map, across all species
Lipopolysaccharide; 1-Phosphatidyl-D-myo-inositol; 1-Phosphatidyl-1D-myo-inositol 3-phosphate; Phosphatidylinositol-3,4,5-trisphosphate; 1-Phosphatidyl-1D-myo-inositol 3,4-bisphosphate

## Diseases
Typhoid fever (H00111)

## Related pathways
MAPK signaling pathway; NF-kappa B signaling pathway; Apoptosis; Necroptosis; NOD-like receptor signaling pathway
